Organism: Mus musculus (translated from human by orthology)

Regulation collected from pathway and interaction resources:
Transcription factors without a cited paper, each regulates transcription of [this gene product]: Cebpa [PAZAR, RegNetwork, TRED, DoRothEA confidence A]
Binding partners, no direction known: [this gene product] [DIP, HINT, HuRI, IntAct; PMID 22529745, 12899834, 23589421, 24205397, 25369882, 28916765, 35481644, 32296183]; Pex5 [DIP, HINT, HPRD, IntAct; PMID 22529745, 25369882, 15911627]; Sncaip [HPRD, SPIKE; PMID 16169070]

Target: Agxt
Identifier: O35423
Protein name: Alanine--glyoxylate aminotransferase